# SapurV1A.0027s0350 targets (part 2 of 2)

Organism: Salix purpurea
Source: PlantRegMap
Method: promoter scan with the factor's binding motif, no further support

Genes with the motif in their promoter, continued:
SapurV1A.0020s0250, SapurV1A.1142s0090, SapurV1A.0006s0560, SapurV1A.0039s0710, SapurV1A.0489s0210, SapurV1A.0578s0010, SapurV1A.0124s0280, SapurV1A.0449s0100, SapurV1A.0468s0300, SapurV1A.2317s0030, SapurV1A.0762s0180, SapurV1A.2038s0010, SapurV1A.0202s0200, SapurV1A.0050s0520, SapurV1A.0053s0110, SapurV1A.0072s0630, SapurV1A.0821s0070, SapurV1A.2253s0030, SapurV1A.0090s0630, SapurV1A.0081s0600, SapurV1A.1993s0010, SapurV1A.0247s0170, SapurV1A.0131s0180, SapurV1A.0518s0060, SapurV1A.0024s0390,
SapurV1A.4586s0020, SapurV1A.0381s0090, SapurV1A.1947s0020, SapurV1A.0274s0210, SapurV1A.1041s0060, SapurV1A.1540s0090, SapurV1A.0072s0650, SapurV1A.0184s0190, SapurV1A.0053s0330, SapurV1A.0735s0020, SapurV1A.0004s0920, SapurV1A.0264s0480, SapurV1A.0134s0220, SapurV1A.1268s0030, SapurV1A.0262s0390, SapurV1A.0840s0020, SapurV1A.0734s0030, SapurV1A.1410s0060, SapurV1A.0136s0520, SapurV1A.0790s0030, SapurV1A.0618s0140, SapurV1A.1330s0020, SapurV1A.0189s0010, SapurV1A.3851s0020, SapurV1A.0964s0020,
SapurV1A.0860s0060, SapurV1A.0511s0170, SapurV1A.5271s0020, SapurV1A.5564s0010, SapurV1A.0022s0600, SapurV1A.1125s0040, SapurV1A.0080s0350, SapurV1A.1833s0030, SapurV1A.0194s0260, SapurV1A.0283s0330, SapurV1A.0038s0070, SapurV1A.3645s0010, SapurV1A.2810s0040, SapurV1A.0896s0010, SapurV1A.0172s0130, SapurV1A.2292s0020, SapurV1A.3462s0010, SapurV1A.3307s0010, SapurV1A.0196s0040, SapurV1A.0101s0040, SapurV1A.0013s0050, SapurV1A.0061s0020, SapurV1A.0001s1020, SapurV1A.0318s0130, SapurV1A.0264s0160,
SapurV1A.0690s0200, SapurV1A.0728s0240, SapurV1A.0084s0460, SapurV1A.2332s0030, SapurV1A.0028s0780, SapurV1A.0294s0300, SapurV1A.1034s0090, SapurV1A.0207s0210, SapurV1A.0369s0210, SapurV1A.0301s0010, SapurV1A.0290s0050, SapurV1A.0021s0320, SapurV1A.1779s0030, SapurV1A.0006s0640, SapurV1A.0036s0510, SapurV1A.0310s0100, SapurV1A.0634s0080, SapurV1A.2906s0010, SapurV1A.0004s0530, SapurV1A.3329s0010, SapurV1A.0419s0020, SapurV1A.0094s0210, SapurV1A.0014s0940, SapurV1A.0355s0070, SapurV1A.0088s0100,
SapurV1A.0951s0040, SapurV1A.0311s0130, SapurV1A.1744s0030, SapurV1A.0657s0190, SapurV1A.0035s0290, SapurV1A.0294s0240, SapurV1A.1491s0050, SapurV1A.0302s0020, SapurV1A.0325s0220, SapurV1A.0954s0030, SapurV1A.0658s0070, SapurV1A.0216s0370, SapurV1A.0047s0470, SapurV1A.0576s0100, SapurV1A.1541s0020, SapurV1A.0644s0040, SapurV1A.1342s0010, SapurV1A.0699s0160, SapurV1A.1519s0070, SapurV1A.0474s0260, SapurV1A.0643s0120, SapurV1A.0080s0280, SapurV1A.0805s0080, SapurV1A.0198s0370, SapurV1A.0350s0100,
SapurV1A.1030s0010, SapurV1A.0061s0520, SapurV1A.0023s0220, SapurV1A.0164s0130, SapurV1A.0234s0040, SapurV1A.0579s0010, SapurV1A.0801s0150, SapurV1A.0719s0040, SapurV1A.0161s0220, SapurV1A.0016s0710, SapurV1A.1332s0050, SapurV1A.3335s0010, SapurV1A.0783s0070, SapurV1A.0533s0010, SapurV1A.0629s0110, SapurV1A.0341s0120, SapurV1A.0019s1090, SapurV1A.0943s0070, SapurV1A.0326s0240, SapurV1A.0229s0230, SapurV1A.1124s0120, SapurV1A.0423s0200, SapurV1A.0041s0540, SapurV1A.0287s0260, SapurV1A.0090s0650,
SapurV1A.0391s0030, SapurV1A.0178s0070, SapurV1A.2274s0010, SapurV1A.0133s0320, SapurV1A.0333s0220, SapurV1A.0264s0090, SapurV1A.0543s0260, SapurV1A.1250s0010, SapurV1A.0533s0200, SapurV1A.5852s0010, SapurV1A.2715s0020, SapurV1A.2874s0010, SapurV1A.0340s0080, SapurV1A.4054s0010, SapurV1A.0802s0080, SapurV1A.1205s0060, SapurV1A.0340s0110, SapurV1A.0006s0090, SapurV1A.0006s0740, SapurV1A.4965s0010, SapurV1A.1562s0050, SapurV1A.0259s0230, SapurV1A.0016s0700, SapurV1A.0863s0160, SapurV1A.0418s0160,
SapurV1A.0183s0220, SapurV1A.1965s0020, SapurV1A.0960s0050, SapurV1A.0280s0290, SapurV1A.1116s0060, SapurV1A.0084s0470, SapurV1A.4727s0010, SapurV1A.0534s0260, SapurV1A.2881s0010, SapurV1A.0184s0410, SapurV1A.0054s0170, SapurV1A.0768s0150, SapurV1A.6246s0010, SapurV1A.3209s0020, SapurV1A.0179s0240, SapurV1A.0278s0140, SapurV1A.0483s0020, SapurV1A.2044s0010, SapurV1A.0004s0760, SapurV1A.0902s0120, SapurV1A.5531s0010, SapurV1A.0009s0880, SapurV1A.0205s0230, SapurV1A.0405s0090, SapurV1A.0712s0010,
SapurV1A.0159s0220, SapurV1A.0575s0020, SapurV1A.0582s0090, SapurV1A.1699s0020, SapurV1A.0276s0240, SapurV1A.0002s0180, SapurV1A.0145s0030, SapurV1A.0029s0720, SapurV1A.0814s0090, SapurV1A.0035s0800, SapurV1A.0949s0070, SapurV1A.0315s0130, SapurV1A.0096s0440, SapurV1A.1061s0040, SapurV1A.0611s0080, SapurV1A.0219s0130, SapurV1A.0495s0090, SapurV1A.0193s0160, SapurV1A.0500s0290, SapurV1A.1243s0010, SapurV1A.1429s0040, SapurV1A.0018s0420, SapurV1A.1638s0020, SapurV1A.0120s0220, SapurV1A.0492s0160,
SapurV1A.1827s0030, SapurV1A.0958s0040, SapurV1A.7637s0010, SapurV1A.0353s0110, SapurV1A.0061s0710, SapurV1A.0261s0210, SapurV1A.0027s0170, SapurV1A.0968s0070, SapurV1A.5475s0010, SapurV1A.6722s0010, SapurV1A.1095s0020, SapurV1A.0943s0050, SapurV1A.0284s0100, SapurV1A.0085s0120, SapurV1A.0029s0690, SapurV1A.0537s0250, SapurV1A.0262s0270, SapurV1A.0143s0100, SapurV1A.0110s0020, SapurV1A.0068s0290, SapurV1A.0219s0150, SapurV1A.0015s0670, SapurV1A.6061s0010, SapurV1A.0717s0050, SapurV1A.0076s0100,
SapurV1A.0226s0010, SapurV1A.1430s0010, SapurV1A.3690s0010, SapurV1A.0977s0050, SapurV1A.0039s0190, SapurV1A.0004s1280, SapurV1A.0139s0290, SapurV1A.1187s0090, SapurV1A.0124s0170, SapurV1A.0083s0520, SapurV1A.0187s0110, SapurV1A.1565s0060, SapurV1A.3640s0010, SapurV1A.1944s0010, SapurV1A.0033s0450, SapurV1A.0662s0150, SapurV1A.2124s0010, SapurV1A.0499s0020, SapurV1A.1482s0040, SapurV1A.0243s0150, SapurV1A.0690s0190, SapurV1A.0220s0010, SapurV1A.1061s0060, SapurV1A.0455s0100, SapurV1A.1422s0020,
SapurV1A.0716s0010, SapurV1A.0192s0080, SapurV1A.0230s0290, SapurV1A.0119s0200, SapurV1A.1916s0060, SapurV1A.0085s0350, SapurV1A.0228s0220, SapurV1A.0661s0080, SapurV1A.0182s0260, SapurV1A.0001s2500, SapurV1A.0317s0020, SapurV1A.0311s0120, SapurV1A.2454s0020, SapurV1A.0575s0150, SapurV1A.0880s0130, SapurV1A.0313s0040, SapurV1A.0028s0400, SapurV1A.0003s0430, SapurV1A.6190s0010, SapurV1A.1271s0060, SapurV1A.1302s0010, SapurV1A.1360s0020, SapurV1A.0706s0050, SapurV1A.1895s0010, SapurV1A.0957s0010,
SapurV1A.2234s0040, SapurV1A.0475s0070, SapurV1A.0828s0070, SapurV1A.0417s0350, SapurV1A.0622s0100, SapurV1A.0047s0330, SapurV1A.0008s0330, SapurV1A.0090s0210, SapurV1A.0345s0210, SapurV1A.1544s0050, SapurV1A.0260s0140, SapurV1A.3957s0010, SapurV1A.0117s0160, SapurV1A.0301s0060, SapurV1A.1615s0070, SapurV1A.1489s0020, SapurV1A.0365s0020, SapurV1A.2376s0030, SapurV1A.0199s0270, SapurV1A.0008s0480, SapurV1A.0709s0210, SapurV1A.0743s0080, SapurV1A.0539s0130, SapurV1A.0059s0460, SapurV1A.0383s0060,
SapurV1A.1365s0010, SapurV1A.2256s0030, SapurV1A.6523s0010, SapurV1A.2425s0030, SapurV1A.0686s0070, SapurV1A.0159s0060, SapurV1A.0014s0450, SapurV1A.0502s0090, SapurV1A.0034s0110, SapurV1A.0200s0470, SapurV1A.0088s0380, SapurV1A.4266s0010, SapurV1A.0210s0230, SapurV1A.0449s0150, SapurV1A.0138s0060, SapurV1A.2534s0020, SapurV1A.5107s0020, SapurV1A.3851s0030, SapurV1A.1994s0030, SapurV1A.1800s0050, SapurV1A.0457s0090, SapurV1A.0668s0060, SapurV1A.0918s0090, SapurV1A.0052s0900, SapurV1A.3243s0010,
SapurV1A.4381s0010, SapurV1A.0138s0190, SapurV1A.1474s0050, SapurV1A.0317s0200, SapurV1A.0070s0280, SapurV1A.0140s0450, SapurV1A.0407s0210, SapurV1A.2641s0010, SapurV1A.0332s0270, SapurV1A.0769s0030, SapurV1A.0601s0250, SapurV1A.0001s1080, SapurV1A.1142s0070, SapurV1A.0029s0070, SapurV1A.0023s0070, SapurV1A.0554s0160, SapurV1A.0015s0620, SapurV1A.0051s0580, SapurV1A.0011s0120, SapurV1A.0028s0020, SapurV1A.0090s0490, SapurV1A.1638s0090, SapurV1A.0768s0100, SapurV1A.0255s0240, SapurV1A.0527s0290,
SapurV1A.0725s0040, SapurV1A.0957s0160, SapurV1A.0249s0210, SapurV1A.0885s0030, SapurV1A.0051s0400, SapurV1A.2268s0060, SapurV1A.0239s0080, SapurV1A.1397s0040, SapurV1A.0803s0160, SapurV1A.0578s0030, SapurV1A.0005s0790, SapurV1A.0487s0090, SapurV1A.0701s0180, SapurV1A.0517s0210, SapurV1A.8654s0010, SapurV1A.0215s0170, SapurV1A.1083s0140, SapurV1A.0166s0260, SapurV1A.0635s0120, SapurV1A.0179s0150, SapurV1A.2509s0020, SapurV1A.1014s0020, SapurV1A.0171s0360, SapurV1A.0154s0310, SapurV1A.0247s0070,
SapurV1A.0267s0210, SapurV1A.0474s0140, SapurV1A.1022s0080, SapurV1A.0515s0010, SapurV1A.0029s0450, SapurV1A.0418s0220, SapurV1A.0594s0090, SapurV1A.1469s0030, SapurV1A.0045s0730, SapurV1A.0100s0180, SapurV1A.2075s0010, SapurV1A.0219s0140, SapurV1A.1061s0020, SapurV1A.0213s0390, SapurV1A.1351s0050, SapurV1A.0003s0180, SapurV1A.0311s0080, SapurV1A.0393s0240, SapurV1A.0045s0710, SapurV1A.0321s0210, SapurV1A.1094s0010, SapurV1A.0176s0400, SapurV1A.0815s0080, SapurV1A.0048s0510, SapurV1A.1449s0050,
SapurV1A.0523s0070, SapurV1A.0106s0020, SapurV1A.5603s0010, SapurV1A.0230s0320, SapurV1A.0040s0570, SapurV1A.0775s0120, SapurV1A.0357s0090, SapurV1A.0289s0270, SapurV1A.0453s0110, SapurV1A.2044s0040, SapurV1A.0049s0150, SapurV1A.2783s0010, SapurV1A.0757s0150, SapurV1A.0042s0360, SapurV1A.0001s2690, SapurV1A.0162s0410, SapurV1A.0107s0010, SapurV1A.0001s1270, SapurV1A.0083s0020, SapurV1A.0463s0140, SapurV1A.0202s0100, SapurV1A.0046s0220, SapurV1A.0124s0090, SapurV1A.0237s0070, SapurV1A.0076s0170,
SapurV1A.0511s0100, SapurV1A.0957s0140, SapurV1A.0411s0320, SapurV1A.1092s0050, SapurV1A.1318s0100, SapurV1A.0915s0050, SapurV1A.0008s0920, SapurV1A.3484s0010, SapurV1A.0001s2910, SapurV1A.0635s0130, SapurV1A.0982s0010, SapurV1A.0001s1580, SapurV1A.1567s0010, SapurV1A.0487s0070, SapurV1A.0023s0270, SapurV1A.0034s0630, SapurV1A.1660s0020, SapurV1A.4300s0010, SapurV1A.0586s0190, SapurV1A.0082s0380, SapurV1A.0321s0340, SapurV1A.0272s0090, SapurV1A.1268s0060, SapurV1A.0059s0480, SapurV1A.0763s0080,
SapurV1A.0561s0270, SapurV1A.0392s0170, SapurV1A.0517s0200, SapurV1A.0747s0040, SapurV1A.0299s0330, SapurV1A.1561s0070, SapurV1A.0070s0410, SapurV1A.0823s0220, SapurV1A.0177s0310, SapurV1A.0142s0320, SapurV1A.0282s0160, SapurV1A.0018s0280, SapurV1A.0450s0080, SapurV1A.0125s0570, SapurV1A.0747s0150, SapurV1A.0241s0120, SapurV1A.0890s0050, SapurV1A.0083s0120, SapurV1A.0235s0180, SapurV1A.0705s0160, SapurV1A.0866s0110, SapurV1A.0188s0170, SapurV1A.1018s0020, SapurV1A.0189s0320, SapurV1A.1095s0080,
SapurV1A.0065s0050, SapurV1A.0407s0220, SapurV1A.0201s0030, SapurV1A.0122s0630, SapurV1A.0114s0400, SapurV1A.0068s0460, SapurV1A.1830s0010, SapurV1A.1505s0040, SapurV1A.0888s0060, SapurV1A.0371s0190, SapurV1A.0167s0330, SapurV1A.0387s0180, SapurV1A.1272s0040, SapurV1A.0014s1060, SapurV1A.0429s0290, SapurV1A.2364s0010, SapurV1A.0154s0140, SapurV1A.0237s0050, SapurV1A.0917s0060, SapurV1A.0023s0570, SapurV1A.0476s0030, SapurV1A.0245s0170, SapurV1A.0505s0060, SapurV1A.0263s0330, SapurV1A.0125s0340,
SapurV1A.0153s0230, SapurV1A.0484s0280, SapurV1A.1230s0050, SapurV1A.1189s0050, SapurV1A.0157s0030, SapurV1A.0059s0030, SapurV1A.6406s0010, SapurV1A.4843s0010, SapurV1A.0014s0260, SapurV1A.0002s0130, SapurV1A.3126s0030, SapurV1A.0288s0190, SapurV1A.0476s0220, SapurV1A.0039s0620, SapurV1A.0130s0360, SapurV1A.0345s0030, SapurV1A.1554s0030, SapurV1A.0191s0040, SapurV1A.1463s0060, SapurV1A.0036s0570, SapurV1A.0507s0060, SapurV1A.0014s0220, SapurV1A.0817s0030, SapurV1A.0344s0040, SapurV1A.0172s0020,
SapurV1A.0621s0020, SapurV1A.0571s0130, SapurV1A.1158s0020, SapurV1A.0728s0130, SapurV1A.0744s0070, SapurV1A.2393s0010, SapurV1A.1442s0020, SapurV1A.0272s0080, SapurV1A.0698s0030, SapurV1A.0035s0770, SapurV1A.0202s0210, SapurV1A.0690s0210, SapurV1A.0383s0080, SapurV1A.0201s0070, SapurV1A.2773s0020, SapurV1A.0686s0020, SapurV1A.0014s0950, SapurV1A.4947s0010, SapurV1A.0057s0100, SapurV1A.0242s0170, SapurV1A.0368s0230, SapurV1A.1873s0040, SapurV1A.0281s0040, SapurV1A.2604s0010, SapurV1A.0835s0100,
SapurV1A.0920s0160, SapurV1A.0840s0060, SapurV1A.0081s0110, SapurV1A.0180s0360, SapurV1A.0027s0810, SapurV1A.0420s0340, SapurV1A.0095s0200, SapurV1A.4099s0020, SapurV1A.0746s0030, SapurV1A.0176s0030, SapurV1A.4898s0010, SapurV1A.0181s0290, SapurV1A.0058s0150, SapurV1A.0124s0250, SapurV1A.2968s0030, SapurV1A.2184s0020, SapurV1A.0003s0610, SapurV1A.0494s0110, SapurV1A.0908s0020, SapurV1A.0393s0090, SapurV1A.3101s0010, SapurV1A.0171s0350, SapurV1A.0067s0020, SapurV1A.0009s1390, SapurV1A.0174s0060,
SapurV1A.0604s0100, SapurV1A.0761s0100, SapurV1A.0123s0130, SapurV1A.0342s0180, SapurV1A.0197s0310, SapurV1A.0076s0160, SapurV1A.0394s0260, SapurV1A.0771s0020, SapurV1A.0017s0020, SapurV1A.0288s0180, SapurV1A.1561s0060, SapurV1A.0017s0750, SapurV1A.2118s0050, SapurV1A.0129s0460, SapurV1A.2788s0010, SapurV1A.1182s0010, SapurV1A.0612s0020, SapurV1A.0060s0340, SapurV1A.0050s0620, SapurV1A.1212s0170, SapurV1A.0822s0110, SapurV1A.0459s0090, SapurV1A.1158s0050, SapurV1A.0059s0270, SapurV1A.0001s0950,
SapurV1A.0880s0010, SapurV1A.0822s0040, SapurV1A.0001s0790, SapurV1A.0037s0640, SapurV1A.0590s0010, SapurV1A.2187s0020, SapurV1A.0651s0120, SapurV1A.2900s0010, SapurV1A.0268s0200, SapurV1A.0017s0700, SapurV1A.1175s0050, SapurV1A.0045s0390, SapurV1A.0787s0110, SapurV1A.0815s0030, SapurV1A.0172s0330, SapurV1A.1943s0010, SapurV1A.1486s0080, SapurV1A.0002s1180, SapurV1A.0583s0100, SapurV1A.0459s0240, SapurV1A.0670s0180, SapurV1A.0116s0160, SapurV1A.0367s0260, SapurV1A.0988s0050, SapurV1A.0052s0250,
SapurV1A.1081s0060, SapurV1A.0173s0150, SapurV1A.0031s0420, SapurV1A.0626s0250, SapurV1A.0354s0110, SapurV1A.4377s0020, SapurV1A.0002s0500, SapurV1A.0270s0260, SapurV1A.1458s0070, SapurV1A.1958s0020, SapurV1A.0083s0370, SapurV1A.3899s0020, SapurV1A.0403s0040, SapurV1A.0312s0230, SapurV1A.0017s1020, SapurV1A.0128s0380, SapurV1A.0063s0070, SapurV1A.0611s0060, SapurV1A.0072s0010, SapurV1A.1149s0090, SapurV1A.0403s0300, SapurV1A.0323s0010, SapurV1A.0615s0070, SapurV1A.1603s0030, SapurV1A.0289s0140,
SapurV1A.0068s0530, SapurV1A.0514s0300, SapurV1A.0357s0160, SapurV1A.0561s0220, SapurV1A.2195s0020, SapurV1A.4115s0010, SapurV1A.0110s0100, SapurV1A.0017s0290, SapurV1A.0404s0090, SapurV1A.0128s0010, SapurV1A.3059s0020, SapurV1A.0612s0080, SapurV1A.0332s0200, SapurV1A.3456s0020, SapurV1A.1556s0020, SapurV1A.0018s0570, SapurV1A.0139s0190, SapurV1A.0011s0500, SapurV1A.0353s0130, SapurV1A.4999s0010, SapurV1A.0711s0110, SapurV1A.0172s0050, SapurV1A.1430s0060, SapurV1A.1694s0110, SapurV1A.0523s0090,
SapurV1A.0755s0120, SapurV1A.0844s0080, SapurV1A.1210s0090, SapurV1A.1523s0010, SapurV1A.1129s0050, SapurV1A.0398s0180, SapurV1A.0101s0260, SapurV1A.0474s0160, SapurV1A.0157s0100, SapurV1A.0663s0010, SapurV1A.1611s0010, SapurV1A.0978s0020, SapurV1A.0158s0190, SapurV1A.0784s0080, SapurV1A.0084s0170, SapurV1A.0242s0130, SapurV1A.0726s0160, SapurV1A.0555s0140, SapurV1A.1465s0030, SapurV1A.0670s0030, SapurV1A.0368s0380, SapurV1A.0661s0120, SapurV1A.0593s0110, SapurV1A.0188s0030, SapurV1A.0090s0620,
SapurV1A.0667s0130, SapurV1A.0039s0330, SapurV1A.0158s0100, SapurV1A.0028s0750, SapurV1A.0151s0170, SapurV1A.0880s0030, SapurV1A.0804s0030, SapurV1A.0258s0080, SapurV1A.0189s0220, SapurV1A.3526s0010, SapurV1A.1139s0110, SapurV1A.1258s0110, SapurV1A.0121s0120, SapurV1A.0008s1040, SapurV1A.1425s0010, SapurV1A.1104s0030, SapurV1A.0137s0070, SapurV1A.2143s0010, SapurV1A.0964s0070, SapurV1A.0276s0060, SapurV1A.5003s0010, SapurV1A.0221s0140, SapurV1A.0233s0320, SapurV1A.0265s0190, SapurV1A.0837s0050,
SapurV1A.0203s0010, SapurV1A.0789s0020, SapurV1A.0989s0120, SapurV1A.0943s0080, SapurV1A.0028s0190, SapurV1A.1851s0050, SapurV1A.0263s0040, SapurV1A.0157s0070, SapurV1A.0054s0420, SapurV1A.0289s0320, SapurV1A.0687s0040, SapurV1A.0216s0090, SapurV1A.0037s0360, SapurV1A.0773s0080, SapurV1A.1409s0080, SapurV1A.0191s0320, SapurV1A.0083s0220, SapurV1A.3422s0020, SapurV1A.0643s0040, SapurV1A.2277s0030, SapurV1A.0703s0030, SapurV1A.2509s0010, SapurV1A.1368s0080, SapurV1A.0196s0330, SapurV1A.0231s0030,
SapurV1A.0019s0650, SapurV1A.0098s0190, SapurV1A.3456s0010, SapurV1A.0005s0080, SapurV1A.0001s2020, SapurV1A.0815s0090, SapurV1A.1617s0090, SapurV1A.0029s0350, SapurV1A.1747s0020, SapurV1A.0722s0190, SapurV1A.0210s0220, SapurV1A.0794s0130, SapurV1A.0452s0110, SapurV1A.0058s0640, SapurV1A.0045s0610, SapurV1A.0499s0240, SapurV1A.0004s0200, SapurV1A.0115s0280, SapurV1A.1333s0020, SapurV1A.0310s0200, SapurV1A.0731s0130, SapurV1A.0596s0170, SapurV1A.1143s0020, SapurV1A.0046s0020, SapurV1A.0941s0050,
SapurV1A.0629s0150, SapurV1A.1564s0030, SapurV1A.0211s0260, SapurV1A.0083s0380, SapurV1A.0112s0060, SapurV1A.0162s0310, SapurV1A.0874s0090, SapurV1A.2900s0030, SapurV1A.5970s0010, SapurV1A.0029s0760, SapurV1A.0374s0030, SapurV1A.0116s0090, SapurV1A.3551s0020, SapurV1A.1438s0100, SapurV1A.0544s0270, SapurV1A.1057s0040, SapurV1A.0113s0370, SapurV1A.1355s0170, SapurV1A.3110s0010, SapurV1A.0019s0030, SapurV1A.0274s0180, SapurV1A.0027s0570, SapurV1A.4456s0010, SapurV1A.1383s0090, SapurV1A.1458s0090,
SapurV1A.0247s0120, SapurV1A.0731s0140, SapurV1A.0764s0090, SapurV1A.2180s0030, SapurV1A.3778s0020, SapurV1A.0191s0300, SapurV1A.0690s0100, SapurV1A.0254s0230, SapurV1A.3185s0030, SapurV1A.0099s0260, SapurV1A.0034s0260, SapurV1A.0863s0090, SapurV1A.0392s0190, SapurV1A.1264s0080, SapurV1A.0394s0090, SapurV1A.0014s0580, SapurV1A.0310s0110, SapurV1A.0823s0020, SapurV1A.0406s0230, SapurV1A.0169s0050, SapurV1A.0463s0080, SapurV1A.0697s0110, SapurV1A.0169s0140, SapurV1A.0070s0320, SapurV1A.0180s0240,
SapurV1A.2508s0010, SapurV1A.0004s0270, SapurV1A.0086s0070, SapurV1A.2041s0010, SapurV1A.0036s0660, SapurV1A.0168s0350, SapurV1A.6723s0010, SapurV1A.2504s0010, SapurV1A.3538s0020, SapurV1A.1225s0090, SapurV1A.1627s0010, SapurV1A.0005s0660, SapurV1A.0174s0040, SapurV1A.0111s0340, SapurV1A.1409s0070, SapurV1A.0077s0350, SapurV1A.2770s0010, SapurV1A.1538s0030, SapurV1A.0389s0180, SapurV1A.3871s0010, SapurV1A.0661s0150, SapurV1A.0455s0130, SapurV1A.1360s0060, SapurV1A.0038s0820, SapurV1A.0204s0210,
SapurV1A.4265s0010, SapurV1A.0673s0140, SapurV1A.0119s0500, SapurV1A.0229s0290, SapurV1A.0077s0560, SapurV1A.0019s0160, SapurV1A.0003s0190, SapurV1A.0672s0050, SapurV1A.0910s0030, SapurV1A.0537s0130, SapurV1A.0187s0090, SapurV1A.1254s0010, SapurV1A.0060s0750, SapurV1A.0881s0080, SapurV1A.1930s0010, SapurV1A.0095s0100, SapurV1A.1640s0170, SapurV1A.1065s0050, SapurV1A.0251s0190, SapurV1A.0093s0530, SapurV1A.0727s0140, SapurV1A.0457s0150, SapurV1A.3406s0040, SapurV1A.0045s0330, SapurV1A.1072s0030,
SapurV1A.0179s0200, SapurV1A.0174s0180, SapurV1A.1535s0040, SapurV1A.0658s0010, SapurV1A.1310s0060, SapurV1A.0112s0240, SapurV1A.0594s0020, SapurV1A.0243s0070, SapurV1A.0658s0020, SapurV1A.0042s0370, SapurV1A.0153s0250, SapurV1A.0071s0360, SapurV1A.0324s0030, SapurV1A.1683s0060, SapurV1A.0393s0120, SapurV1A.1060s0040, SapurV1A.0202s0290, SapurV1A.0271s0260, SapurV1A.0487s0120, SapurV1A.1266s0050, SapurV1A.0412s0190, SapurV1A.1292s0010, SapurV1A.0020s0490, SapurV1A.0208s0200, SapurV1A.0379s0310,
SapurV1A.1845s0010, SapurV1A.5364s0020, SapurV1A.1836s0030, SapurV1A.0029s0840, SapurV1A.1289s0030, SapurV1A.2732s0020, SapurV1A.0260s0180, SapurV1A.0007s0090, SapurV1A.0023s0780, SapurV1A.0612s0220, SapurV1A.0072s0660, SapurV1A.7340s0010, SapurV1A.0029s0270, SapurV1A.0228s0210, SapurV1A.0561s0020, SapurV1A.0086s0060, SapurV1A.1296s0080, SapurV1A.6484s0010, SapurV1A.0025s0780, SapurV1A.1522s0030, SapurV1A.0022s0130, SapurV1A.0089s0240, SapurV1A.0072s0300, SapurV1A.0696s0060, SapurV1A.0810s0160,
SapurV1A.0307s0140, SapurV1A.0151s0370, SapurV1A.0083s0390, SapurV1A.0263s0190, SapurV1A.1375s0040, SapurV1A.0175s0120, SapurV1A.0431s0010, SapurV1A.0179s0210, SapurV1A.0518s0210, SapurV1A.0640s0090, SapurV1A.0264s0370, SapurV1A.1124s0100, SapurV1A.0298s0230, SapurV1A.0243s0380, SapurV1A.0052s0690, SapurV1A.0053s0080, SapurV1A.0061s0070, SapurV1A.1335s0070, SapurV1A.0607s0160, SapurV1A.0657s0170, SapurV1A.0209s0310, SapurV1A.0395s0190, SapurV1A.1225s0120, SapurV1A.1979s0010, SapurV1A.2896s0020,
SapurV1A.0647s0180, SapurV1A.0043s0560, SapurV1A.0528s0040, SapurV1A.0566s0040, SapurV1A.1681s0040, SapurV1A.0066s0220, SapurV1A.0039s0280, SapurV1A.0130s0480, SapurV1A.0273s0070, SapurV1A.0277s0040, SapurV1A.1050s0020, SapurV1A.0016s0370, SapurV1A.0947s0100, SapurV1A.0119s0230, SapurV1A.0062s0050, SapurV1A.0114s0250, SapurV1A.0811s0100, SapurV1A.0504s0140, SapurV1A.0744s0080, SapurV1A.0688s0010, SapurV1A.1900s0040, SapurV1A.0354s0350, SapurV1A.1043s0030, SapurV1A.0004s0720, SapurV1A.0266s0200,
SapurV1A.1072s0040, SapurV1A.0915s0060, SapurV1A.0006s0960, SapurV1A.0017s0760, SapurV1A.0403s0200, SapurV1A.1442s0030, SapurV1A.0024s0880, SapurV1A.0005s1220, SapurV1A.3508s0010, SapurV1A.0387s0070, SapurV1A.0053s0490, SapurV1A.0095s0030, SapurV1A.0329s0150, SapurV1A.0691s0140, SapurV1A.0574s0170, SapurV1A.5167s0010, SapurV1A.6233s0010, SapurV1A.1357s0040, SapurV1A.0077s0380, SapurV1A.0302s0260, SapurV1A.0617s0040, SapurV1A.2827s0010, SapurV1A.1152s0120, SapurV1A.0353s0220, SapurV1A.0637s0170,
SapurV1A.0005s0870, SapurV1A.0089s0530, SapurV1A.0142s0310, SapurV1A.0035s0920, SapurV1A.1786s0040, SapurV1A.0097s0200, SapurV1A.2360s0020, SapurV1A.0190s0290, SapurV1A.0513s0060, SapurV1A.0071s0080, SapurV1A.0042s0730, SapurV1A.0920s0040, SapurV1A.0376s0190, SapurV1A.1078s0170, SapurV1A.0254s0080, SapurV1A.0388s0050, SapurV1A.0287s0230, SapurV1A.0455s0050, SapurV1A.0457s0110, SapurV1A.0539s0050, SapurV1A.0080s0290, SapurV1A.2948s0010, SapurV1A.0465s0320, SapurV1A.0777s0040, SapurV1A.0861s0060,
SapurV1A.0705s0140, SapurV1A.0862s0030, SapurV1A.0839s0110, SapurV1A.0692s0030, SapurV1A.0468s0220, SapurV1A.0001s0990, SapurV1A.0348s0370, SapurV1A.1190s0010, SapurV1A.0152s0250, SapurV1A.0436s0010, SapurV1A.0428s0080, SapurV1A.0559s0320, SapurV1A.3073s0010, SapurV1A.0150s0210, SapurV1A.2262s0030, SapurV1A.0198s0100, SapurV1A.0775s0050, SapurV1A.0592s0150, SapurV1A.0102s0430, SapurV1A.0452s0200
